ABC transporters - Chitinimonas arctica
KEGG pathway cari02010
Organism: Chitinimonas arctica (Prokaryotes > Bacteria > Betaproteobacteria > Chitinimonas)
Projected from a reference pathway through KEGG orthologs, so not all of it need apply to this organism.
Class: Environmental Information Processing > Membrane transport

The ATP-binding cassette (ABC) transporters form one of the largest known protein families, and are widespread in bacteria, archaea, and eukaryotes. They couple ATP hydrolysis to active transport of a wide variety of substrates such as ions, sugars, lipids, sterols, peptides, proteins, and drugs. The structure of a prokaryotic ABC transporter usually consists of three components; typically two integral membrane proteins each having six transmembrane segments, two peripheral proteins that bind and hydrolyze ATP, and a periplasmic (or lipoprotein) substrate-binding protein. Many of the genes for the three components form operons as in fact observed in many bacterial and archaeal genomes. On the other hand, in a typical eukaryotic ABC transporter, the membrane spanning protein and the ATP-binding protein are fused, forming a multi-domain protein with the membrane-spanning domain (MSD) and the nucleotide-binding domain (NBD).

Interactions and regulation (reference wiring, genes placed by orthology):
- Key: -> activation, -| inhibition, => induced expression, =| repressed expression, --- binding, -+- dissociation, ..> indirect effect, -/- lost interaction, ... state change.
- Sulfate/Thiosulfate is linked to the complex of FNU76_07905 [cysA] + cysW + cysT + FNU76_07920 [cysP] (relation type not given)
- Orthophosphate is linked to the complex of pstB + pstA + pstC + pstS/FNU76_16270 [pstS]/FNU76_16275 [pstS] (relation type not given)
- Orthophosphoric monoester is linked to FNU76_16930 [phnD] (relation type not given)
- Lipopolysaccharide is linked to the complex of FNU76_13280 [wzt] + FNU76_13275 [wzm] (relation type not given)
- L-Glutamate/L-Aspartate is linked to the complex of FNU76_12290 [gltL] + FNU76_12300 [gltJ] + FNU76_12295 [gltK] + FNU76_12305 [gltI] (relation type not given)
- Fe3+ is linked to the complex of FNU76_03285 [afuC]/FNU76_17710 [afuC] + FNU76_03290 [afuB]/FNU76_17705 [afuB] + FNU76_03280 [afuA]/FNU76_17700 [afuA] (relation type not given)
- Molybdate is linked to the complex of modB + modA (relation type not given)
- L-Cystine is linked to the complex of FNU76_07945 [tcyB] + FNU76_07940 [tcyA] (relation type not given)
- Lipoprotein is linked to the complex of FNU76_22180 [lolD] + FNU76_06095 [lolC_E_F]/FNU76_06100 [lolC_E_F]/FNU76_22185 [lolC_E_F] (relation type not given)
- Putrescine is linked to the complex of FNU76_16230 [potI] + potA + FNU76_16215 [potF]/FNU76_18035 [potF] + FNU76_16225 [potH] (relation type not given)
- L-Arginine/L-Ornithine is linked to the complex of FNU76_01455 [aotP] + FNU76_01470 [aotQ] + FNU76_01465 [aotM] + FNU76_01475 [aotJ]/FNU76_02830 [aotJ]/FNU76_23630 [aotJ] (relation type not given)
- Lipopolysaccharide is linked to the complex of lptB + lptG + lptF (relation type not given)
- Maltose/Maltodextrin is linked to the complex of ugpC + malG + malF + malE (relation type not given)
- Galactose oligosaccharide/Cyclomaltodextrin/Maltodextrin is linked to ugpC (relation type not given)
- L-Valine/L-Leucine/L-Isoleucine is linked to the complex of FNU76_04560 [livF]/FNU76_21060 [livF] + FNU76_04565 [livG]/FNU76_21065 [livG] + FNU76_04545 [livM]/FNU76_21070 [livM] + FNU76_04550 [livH]/FNU76_21075 [livH] + FNU76_04555 [livK] group (FNU76_04555 [livK], FNU76_05830 [livK], FNU76_09205 [livK], FNU76_21080 [livK]) (relation type not given)
- Melibiose/Raffinose/Isomaltotriose is linked to ugpC (relation type not given)
- Mannitol/D-Sorbitol is linked to ugpC (relation type not given)
- D-Methionine is linked to the complex of FNU76_08655 [metN] + FNU76_08660 [metI] + FNU76_08665 [metQ] (relation type not given)
- Sucrose/Maltose/alpha,alpha-Trehalose is linked to ugpC (relation type not given)
- Dipeptide/Heme/5-Aminolevulinate is linked to the complex of FNU76_13630 [dppF] + FNU76_13625 [dppD] + FNU76_13620 [dppC] + FNU76_13615 [dppB] + FNU76_06955 [dppA] group (FNU76_06955 [dppA], FNU76_06960 [dppA], FNU76_16155 [dppA], FNU76_18095 [dppA]) (relation type not given)
- alpha,alpha-Trehalose/Maltose is linked to ugpC (relation type not given)
- Cellobiose is linked to ugpC (relation type not given)
- Chitobiose is linked to the complex of FNU76_08135 [chiG] + FNU76_08130 [chiF] + FNU76_08125 [chiE] (relation type not given)
- alpha-1,5-L-Arabinobiose/alpha-1,5-L-Arabinotriose/alpha-1,5-L-Arabinotetraose is linked to ugpC (relation type not given)
- Chitobiose is linked to ugpC (relation type not given)
- Phospholipid is linked to the complex of FNU76_09065 [mlaF]/FNU76_02110 [mlaF] + mlaE/FNU76_02115 [mlaE] + FNU76_09050 [mlaC] + mlaD/FNU76_02105 [mlaD] + FNU76_09045 [mlaB] (relation type not given)
- Coelichelin/Fe-enterobactin is linked to the complex of fepB + fepD + FNU76_12995 [fepC] + fepG (relation type not given)
- D-Glucose/D-Mannose is linked to the complex of ugpC + FNU76_14055 [gtsC] + FNU76_14060 [gtsB] + FNU76_14065 [gtsA] (relation type not given)
- Glycerol is linked to the complex of FNU76_02915 [glpS] + FNU76_02930 [glpQ] + FNU76_02925 [glpP] + FNU76_02940 [glpV] + FNU76_02920 [glpT] (relation type not given)

Genes:
- FNU76_07920: sulfate ABC transporter substrate-binding protein [K02048]
- FNU76_07960: sulfate ABC transporter substrate-binding protein [K23163]
- cysT (FNU76_07915): sulfate ABC transporter permease subunit CysT [K02046]
- cysW (FNU76_07910): sulfate ABC transporter permease subunit CysW [K02047]
- FNU76_07905: sulfate ABC transporter ATP-binding protein [K02045; EC 7.3.2.3]
- modA (FNU76_14345): molybdate ABC transporter substrate-binding protein [K02020]
- modB (FNU76_14340): molybdate ABC transporter permease subunit [K02018]
- FNU76_03280: putative 2-aminoethylphosphonate ABC transporter substrate-binding protein [K02012]
- FNU76_17700: Fe(3+) ABC transporter substrate-binding protein [K02012]
- FNU76_03290: putative 2-aminoethylphosphonate ABC transporter permease subunit [K02011]
- FNU76_17705: iron ABC transporter permease [K02011]
- FNU76_03285: putative 2-aminoethylphosphonate ABC transporter ATP-binding protein [K02010; EC 7.2.2.7]
- FNU76_17710: ABC transporter ATP-binding protein [K02010; EC 7.2.2.7]
- FNU76_16215: polyamine ABC transporter substrate-binding protein [K11073]
- FNU76_18035: extracellular solute-binding protein [K11073]
- FNU76_16230: ABC transporter permease subunit [K11074]
- FNU76_16225: ABC transporter permease subunit [K11075]
- potA (FNU76_16220): polyamine ABC transporter ATP-binding protein [K11076; EC 7.6.2.16]
- malE (FNU76_23355): maltose/maltodextrin ABC transporter substrate-binding protein MalE [K10108]
- malF (FNU76_23350): maltose ABC transporter permease MalF [K10109]
- malG (FNU76_23345): maltose ABC transporter permease MalG [K10110]
- ugpC (FNU76_08145): sn-glycerol-3-phosphate ABC transporter ATP-binding protein UgpC [K10111; EC 7.5.2.-]
- ugpC (FNU76_23360): sn-glycerol-3-phosphate ABC transporter ATP-binding protein UgpC [K10111; EC 7.5.2.-]
- ugpC (FNU76_14050): sn-glycerol-3-phosphate ABC transporter ATP-binding protein UgpC [K10112; EC 7.5.2.-]
- FNU76_08125: extracellular solute-binding protein [K17244]
- FNU76_08130: sugar ABC transporter permease [K17245]
- FNU76_08135: carbohydrate ABC transporter permease [K17246]
- FNU76_09050: ABC transporter substrate-binding protein [K07323]
- FNU76_02105: MCE family protein [K02067]
- mlaD (FNU76_09055): outer membrane lipid asymmetry maintenance protein MlaD [K02067]
- FNU76_02115: ABC transporter permease [K02066]
- mlaE (FNU76_09060): lipid asymmetry maintenance ABC transporter permease subunit MlaE [K02066]
- FNU76_09045: STAS domain-containing protein [K07122]
- FNU76_09065: ABC transporter ATP-binding protein [K02065]
- FNU76_02110: hypothetical protein [K02065]
- FNU76_14065: carbohydrate ABC transporter substrate-binding protein [K17315]
- FNU76_14060: sugar ABC transporter permease [K17316]
- FNU76_14055: carbohydrate ABC transporter permease [K17317]
- FNU76_02940: carbohydrate ABC transporter substrate-binding protein [K17321]
- FNU76_02925: sugar ABC transporter permease [K17322]
- FNU76_02930: carbohydrate ABC transporter permease [K17323]
- FNU76_02915: ABC transporter ATP-binding protein [K17324]
- FNU76_02920: ABC transporter ATP-binding protein [K17325]
- pstS (FNU76_15515): phosphate ABC transporter substrate-binding protein PstS [K02040]
- FNU76_16270: phosphate ABC transporter substrate-binding protein PstS [K02040]
- FNU76_16275: hypothetical protein [K02040]
- pstC (FNU76_15510): phosphate ABC transporter permease subunit PstC [K02037]
- pstA (FNU76_15505): phosphate ABC transporter permease PstA [K02038]
- pstB (FNU76_15500): phosphate ABC transporter ATP-binding protein PstB [K02036; EC 7.3.2.1]
- FNU76_16930: phosphate/phosphite/phosphonate ABC transporter substrate-binding protein [K02044]
- FNU76_12305: transporter substrate-binding domain-containing protein [K10001]
- FNU76_12295: amino acid ABC transporter permease [K10002]
- FNU76_12300: amino acid ABC transporter permease [K10003]
- FNU76_12290: amino acid ABC transporter ATP-binding protein [K10004; EC 7.4.2.1]
- FNU76_07940: transporter substrate-binding domain-containing protein [K02424]
- FNU76_07945: amino acid ABC transporter permease [K10009]
- FNU76_01475: ABC transporter substrate-binding protein [K10022]
- FNU76_02830: transporter substrate-binding domain-containing protein [K10022]
- FNU76_23630: transporter substrate-binding domain-containing protein [K10022]
- FNU76_01465: ABC transporter permease subunit [K10023]
- FNU76_01470: ABC transporter permease [K10024]
- FNU76_01455: ATP-binding cassette domain-containing protein [K10025; EC 7.4.2.1]
- FNU76_04555: ABC transporter substrate-binding protein [K01999]
- FNU76_05830: branched-chain amino acid ABC transporter substrate-binding protein [K01999]
- FNU76_09205: branched-chain amino acid ABC transporter substrate-binding protein [K01999]
- FNU76_21080: branched-chain amino acid ABC transporter substrate-binding protein [K01999]
- FNU76_04550: branched-chain amino acid ABC transporter permease [K01997]
- FNU76_21075: branched-chain amino acid ABC transporter permease [K01997]
- FNU76_04545: branched-chain amino acid ABC transporter permease [K01998]
- FNU76_21070: ABC transporter ATP-binding protein [K01998]
- FNU76_04565: ABC transporter ATP-binding protein [K01995]
- FNU76_21065: ABC transporter ATP-binding protein [K01995]
- FNU76_04560: ABC transporter ATP-binding protein [K01996]
- FNU76_21060: ABC transporter ATP-binding protein [K01996]
- FNU76_08665: ABC transporter substrate-binding protein [K02073]
- FNU76_08660: ABC transporter permease [K02072]
- FNU76_08655: ATP-binding cassette domain-containing protein [K02071]
- FNU76_06955: ABC transporter substrate-binding protein [K12368]
- FNU76_06960: ABC transporter substrate-binding protein [K12368]
- FNU76_16155: ABC transporter substrate-binding protein [K12368]
- FNU76_18095: ABC transporter substrate-binding protein [K12368]
- FNU76_13615: ABC transporter permease subunit [K12369]
- FNU76_13620: ABC transporter permease subunit [K12370]
- FNU76_13625: ATP-binding cassette domain-containing protein [K12371]
- FNU76_13630: ABC transporter ATP-binding protein [K12372]
- fepB (FNU76_13015): Fe2+-enterobactin ABC transporter substrate-binding protein [K23185]
- fepD (FNU76_13005): Fe(3+)-siderophore ABC transporter permease [K23186]
- fepG (FNU76_13000): iron-enterobactin ABC transporter permease [K23187]
- FNU76_12995: ABC transporter ATP-binding protein [K23188; EC 7.2.2.17, 7.2.2.-]
- FNU76_13275: ABC transporter permease [K09690]
- FNU76_13280: ABC transporter ATP-binding protein [K09691; EC 7.5.2.14]
- FNU76_06095: ABC transporter permease [K09808]
- FNU76_06100: ABC transporter permease [K09808]
- FNU76_22185: lipoprotein-releasing ABC transporter permease subunit [K09808]
- FNU76_22180: ATP-binding cassette domain-containing protein [K09810; EC 7.6.2.-]
- lptF (FNU76_07435): LPS export ABC transporter permease LptF [K07091]
- lptG (FNU76_07440): LPS export ABC transporter permease LptG [K11720]
- lptB (FNU76_08540): LPS export ABC transporter ATP-binding protein [K06861; EC 7.5.2.5]
- FNU76_07680: ABC transporter permease [K09811]
- ftsE (FNU76_07675): cell division ATP-binding protein FtsE [K09812]
- msbA (FNU76_13365): lipid A export permease/ATP-binding protein MsbA [K11085; EC 7.5.2.6]
- FNU76_07155: ATP-binding cassette domain-containing protein [K18889]
- FNU76_07160: ATP-binding cassette domain-containing protein [K18890]
- FNU76_04150: type I secretion system permease/ATPase [K11004]
- FNU76_20130: peptidase domain-containing ABC transporter [K11004]
- FNU76_00670: ABC transporter ATP-binding protein/permease [K24821]
- FNU76_13495: ABC transporter ATP-binding protein [K18893]
- FNU76_10595: type I secretion system permease/ATPase [K12541]

Compounds on the reference map, across all species:
Orthophosphate; L-Glutamate; D-Glucose; Heme; Manganese; Glycine; Zinc cation; L-Alanine; L-Lysine; L-Aspartate; Glutathione; Sulfate; L-Arginine; L-Glutamine; L-Serine; Copper; L-Ornithine; L-Phenylalanine; Urea; Nitrite; Sucrose; sn-Glycerol 3-phosphate; D-Fructose; Oligopeptide; Dipeptide; Choline; Glycerol; Biotin; D-Ribose; L-Leucine; Putrescine; L-Histidine; myo-Inositol; N-Acetyl-D-glucosamine; L-Proline; L-Amino acid; D-Mannose; Cobalt ion; D-Xylose; L-Valine; Cellobiose; L-Threonine; Maltose; Adenosine; Lactose; Nitrate; Taurine; Riboflavin; L-Arabinose; HCO3-; Nickel; Inosine; Uridine; Spermidine; Thiosulfate; Deoxyguanosine; D-Galacturonate; Lipopolysaccharide; Thiamine; Xylitol; Guanosine; Mannitol; L-Isoleucine; 5-Aminolevulinate; Pectate; Cytidine; Carnitine; L-Cystine; Raffinose; Erythritol; Deoxyuridine; Deoxyadenosine; Betaine; D-Sorbitol; D-Methionine; Phospholipid; Deoxycytidine; Choline sulfate; Cyclomaltodextrin; alpha,alpha-Trehalose; Orthophosphoric monoester; Hydroxyproline; Inositol 1-phosphate; 4-Trimethylammoniobutanoate; 4-Amino-5-hydroxymethyl-2-methylpyrimidine; Sodium cation; Cyanate; D-Allose; Phthalate; Xylobiose; Bacitracin; Chitobiose; Nopaline; D-Rhamnose; Xanthosine; Lipoprotein; Maltotriose; Maltodextrin; Oleandomycin; Isomaltotriose; Digalacturonate; 2-Aminoethylphosphonate; Galactose oligosaccharide; Methyl beta-D-galactoside; (E)-4-(Trimethylammonio)but-2-enoate; Octopine; Ciprofloxacin; Melibiose; Deoxyinosine; Vitamin B12; Fe(III)hydroxamate; Fe(III)dicitrate; Fe-enterobactin; Molybdate; Norfloxacin; Capsular polysaccharide; Lipo-oligosaccharide; Teichoic acid; Hemine; Sparfloxacin; Moxifloxacin; Polymyxin B; Colistin sulfate; Fe2+; Fe3+; Alkanesulfonate; Coelichelin; AI-2; Mannopine; Nickel(2+); N-Formyl-4-amino-5-aminomethyl-2-methylpyrimidine; alpha-1,5-L-Arabinobiose; alpha-1,5-L-Arabinotriose; alpha-1,5-L-Arabinotetraose; Aldotetraouronic acid; Tungstate; D-Galactofuranose; S-Methyl-L-cysteine; Maltotetraose
